One subsystem of EMBL GEMs Pseudacidovorax intermedius NS331, a genome-scale metabolic model of Pseudacidovorax intermedius NS331: 95 reactions and 68 genes.
The model file names no subsystems; reactions are grouped by the subsystem or pathway that their identifiers have in BiGG, VMH, KEGG or MetaCyc, so a group may be only a fragment of its pathway.

reaction | equation | compartment | EC | gene rule | PMID
2',3'-cyclic-nucleotide phosphodiesterase (UMP) (periplasm) | 2',3'-Cyclic UMP + H2O => 3'-UMP + H+ | periplasm | 3.1.4.16 | WP_058641774.1 | -
3'-nucleotidase (UMP) (periplasm) | 3'-UMP + H2O => Phosphate + Uridine | periplasm | 3.1.3.6 | WP_058641774.1 | -
2',3'-cyclic-nucleotide phosphodiesterase (CMP) (periplasm) | 2',3'-Cyclic CMP + H2O => 3'-cmp + H+ | periplasm | 3.1.4.16 | WP_058641774.1 | -
3'-nucleotidase (CMP) (periplasm) | 3'-cmp + H2O => Cytidine + Phosphate | periplasm | 3.1.3.6 | WP_058641774.1 | -
2',3'-cyclic-nucleotide phosphodiesterase (AMP) (periplasm) | 2',3'-Cyclic AMP + H2O => 3'-AMP + H+ | periplasm | 3.1.4.16 | WP_058641774.1 | -
3'-nucleotidase (AMP) (periplasm) | 3'-AMP + H2O => Adenosine + Phosphate | periplasm | 3.1.3.6 | WP_058641774.1 | -
2',3'-cyclic-nucleotide phosphodiesterase (GMP) (periplasm) | 2',3'-Cyclic GMP + H2O => 3'-GMP + H+ | periplasm | 3.1.4.16 | WP_058641774.1 | -
3'-nucleotidase (GMP) (periplasm) | 3'-GMP + H2O => Guanosine + Phosphate | periplasm | 3.1.3.6 | WP_058641774.1 | -
Adenylate kinase | AMP + ATP <=> 2 ADP | cytosol | 2.7.4.3 | WP_058641483.1 | -
Adentylate kinase (GTP) | AMP + GTP <=> ADP + GDP | cytosol | 2.7.4.4 | WP_058641483.1 | -
Adenylate cyclase | ATP => CAMP + Diphosphate | cytosol | 4.6.1.1 | WP_058640402.1 or WP_058641393.1 or WP_058642647.1 or WP_058643215.1 | -
3',5'-cyclic-nucleotide phosphodiesterase | CAMP + H2O => AMP + H+ | cytosol | 3.1.4.53 | WP_058644355.1 or WP_082702246.1 or WP_082702366.1 or WP_082702486.1 | -
AMP nucleosidase | AMP + H2O => Adenine + Alpha-D-Ribose 5-phosphate | cytosol | 3.2.2.4 | WP_058644503.1 | -
Purine-nucleoside phosphorylase (Deoxyadenosine) | Deoxyadenosine + Phosphate <=> 2-Deoxy-D-ribose 1-phosphate + Adenine | cytosol | 2.4.2.1 | - | -
Purine-nucleoside phosphorylase (Deoxyinosine) | Deoxyinosine + Phosphate <=> 2-Deoxy-D-ribose 1-phosphate + Hypoxanthine | cytosol | 2.4.2.4 | - | -
Hypoxanthine dehydrogenase | H2O + Hypoxanthine + NAD+ => H+ + NADH + Xanthine | cytosol | 1.17.1.4 | WP_058643247.1 or (WP_058641314.1 and WP_058641315.1) | -
Xanthine dehydrogenase | H2O + NAD+ + Xanthine => H+ + NADH + Urate | cytosol | 1.17.1.4 | WP_058641200.1 or WP_058643247.1 or (WP_058641314.1 and WP_058641315.1) | -
Xanthine phosphoribosyltransferase | 5-Phospho-alpha-D-ribose 1-diphosphate + Xanthine => Diphosphate + Xanthosine 5'-phosphate | cytosol | 2.4.2.8 | WP_058641272.1 | -
5'-nucleotidase (XMP) | H2O + Xanthosine 5'-phosphate => Phosphate + Xanthosine | cytosol | 3.1.3.5 | WP_058641774.1 or WP_058642066.1 or WP_082702474.1 | -
Xanthosine hydrolase | H2O + Xanthosine => D-Ribose + Xanthine | cytosol | 3.2.2.1 | WP_058640329.1 | -
Hypoxanthine phosphoribosyltransferase (Hypoxanthine) | Hypoxanthine + 5-Phospho-alpha-D-ribose 1-diphosphate => IMP + Diphosphate | cytosol | 2.4.2.8 | WP_058641272.1 | -
5'-nucleotidase (IMP) | H2O + IMP => Inosine + Phosphate | cytosol | 3.1.3.5 | WP_058642066.1 or WP_082702474.1 | -
Inosine hydrolase | H2O + Inosine => Hypoxanthine + D-Ribose | cytosol | 3.2.2.8 | WP_058640329.1 | -
Ap4A synthetase | 2 ATP + H+ => P1,P4-Bis(5'-adenosyl) tetraphosphate + Diphosphate | cytosol | 2.7.7 | WP_058641949.1 | -
Ap4A hydrolase | P1,P4-Bis(5'-adenosyl) tetraphosphate + H2O => 2 ADP + 2 H+ | cytosol | 3.6.1.41 | WP_058641992.1 | -
ATP amine hydrolysis (spontaneous) | ATP + H+ + H2O => ITP + Ammonium | cytosol | 3.5.4.18 | none (spontaneous) | -
Adentylate kinase (ITP) | AMP + ITP <=> ADP + IDP | cytosol | - | WP_058641483.1 | -
Nucleoside-triphosphatase (ITP) | H2O + ITP => H+ + IDP + Phosphate | cytosol | 3.6.1.5 | WP_058640059.1 | -
Nucleoside triphosphate pyrophosphorylase (itp) | H2O + ITP => H+ + IMP + Diphosphate | cytosol | 3.6.1.8 | WP_058640070.1 | -
Cytosine deaminase | Cytosine + H+ + H2O => Ammonium + Uracil | cytosol | 3.5.4.1 | WP_058640758.1 or WP_058641394.1 or WP_058644035.1 | -
Pyrimidine oxygenase | H+ + NADH + O2 + Uracil => NAD+ + Ureidoacrylate peracid | cytosol | - | WP_058640366.1 and WP_082702204.1 | -
Peroxyureidoacrylate hydrolase | H2O + Ureidoacrylate peracid => Carbamate + H+ + Peroxyaminoacrylate | cytosol | 3.5.1.110 | WP_058640378.1 | -
Carbamate deaminase | Carbamate + 2 H+ => CO2 + Ammonium | cytosol | 4.2.1.104 | none (spontaneous) | -
Peroxyaminoacrylate reductase | NADH + Peroxyaminoacrylate => 3-Aminoacrylate + H2O + NAD+ | cytosol | - | WP_058640365.1 | -
3-aminoacrylate hydrolase | 3-Aminoacrylate + H+ + H2O => Malonate semialdehyde + Ammonium | cytosol | 3.5.1.- | WP_058640364.1 | -
Uracil phosphoribosyltransferase | 5-Phospho-alpha-D-ribose 1-diphosphate + Uracil => Diphosphate + UMP | cytosol | 2.4.2.9 | WP_058640750.1 or WP_058642156.1 | -
5'-nucleotidase (UMP) | H2O + UMP => Phosphate + Uridine | cytosol | 3.1.3.5 | WP_058641774.1 or WP_058642066.1 or WP_082702474.1 | -
UMP kinase | ATP + UMP <=> ADP + UDP | cytosol | 2.7.4.4 | WP_058641521.1 | -
Diguanylate cyclase | 2 GTP => 2 Diphosphate + Cyclic diguanosine monophosphate | cytosol | - | WP_058639983.1 or WP_058640527.1 or WP_058640712.1 or WP_058641083.1 or WP_058641185.1 or WP_058641381.1 or WP_058641652.1 or WP_058641695.1 or WP_058641721.1 or WP_058643780.1 or WP_058644305.1 or WP_058644468.1 | -
GTP amine hydrolysis (spontaneous) | GTP + H+ + H2O => Ammonium + XTP | cytosol | - | none (spontaneous) | -
Nucleoside triphosphate pyrophosphorylase (xtp) | H2O + XTP => H+ + Diphosphate + Xanthosine 5'-phosphate | cytosol | 3.6.1.66 | WP_058640070.1 | -
Guanylate cyclase | GTP => 3',5'-Cyclic GMP + Diphosphate | cytosol | 4.6.1.2 | WP_058642647.1 | -
3',5'-cyclic-nucleotide phosphodiesterase | 3',5'-Cyclic GMP + H2O => GMP + H+ | cytosol | 3.1.4.35 | WP_058644355.1 or WP_082702246.1 | -
Guanylate kinase (GMP:ATP) | ATP + GMP <=> ADP + GDP | cytosol | 2.7.4.8 | WP_058640065.1 | -
5'-nucleotidase (GMP) | GMP + H2O => Guanosine + Phosphate | cytosol | 3.1.3.5 | WP_058641774.1 or WP_058642066.1 or WP_082702474.1 | -
Guanosine kinase | ATP + Guanosine => ADP + GMP + H+ | cytosol | 2.7.1.73 | - | -
Purine-nucleoside phosphorylase (Guanosine) | Guanosine + Phosphate <=> Guanine + Alpha-D-Ribose 1-phosphate | cytosol | 2.4.2.15 | - | -
Guanine deaminase | Guanine + H+ + H2O => Ammonium + Xanthine | cytosol | 3.5.4.3 | WP_058640131.1 or WP_058641167.1 or WP_058641998.1 | -
Guanine phosphoribosyltransferase | Guanine + 5-Phospho-alpha-D-ribose 1-diphosphate => GMP + Diphosphate | cytosol | 2.4.2.8 | WP_058641272.1 | -
Linear diguanylate phosphodiesterase | H2O + 5-Phosphoguanylyl(3->5)guanosine => 2 GMP + H+ | cytosol | - | - | -
Nucleoside-diphosphate kinase (ATP:GDP) | ATP + GDP <=> ADP + GTP | cytosol | 2.7.4.6 | WP_058641287.1 or WP_058641483.1 | -
Nucleoside-diphosphate kinase (ATP:UDP) | ATP + UDP <=> ADP + UTP | cytosol | 2.7.4.6 | WP_058641287.1 or WP_058641483.1 | -
Ribonucleoside triphosphate reductase  UTP | Reduced thioredoxin + UTP => DUTP + H2O + Oxidized thioredoxin | cytosol | 1.17.4.2 | WP_082702347.1 | -
DUTP diphosphatase | DUTP + H2O => DUMP + H+ + Diphosphate | cytosol | 3.6.1.23 | WP_058644111.1 | -
5'-nucleotidase (dUMP) | DUMP + H2O => Deoxyuridine + Phosphate | cytosol | 3.1.3.89 | WP_058641774.1 or WP_058642066.1 or WP_082702474.1 | -
Deoxyuridine kinase (ATP:Deoxyuridine) | ATP + Deoxyuridine => ADP + DUMP + H+ | cytosol | 2.7.1.21 | - | -
Thymidylate synthase | DUMP + 5,10-Methylenetetrahydrofolate => 7,8-Dihydrofolate + DTMP | cytosol | 2.1.1.45 | WP_058641645.1 or WP_058643203.1 | -
DTMP kinase | ATP + DTMP <=> ADP + DTDP | cytosol | 2.7.4.9 | WP_058644290.1 | -
Nucleoside-diphosphate kinase (ATP:dTDP) | ATP + DTDP <=> ADP + DTTP | cytosol | 2.7.4.6 | WP_058641287.1 or WP_058641483.1 | -
5'-nucleotidase (dTMP) | DTMP + H2O => Phosphate + Thymidine | cytosol | 3.1.3.89 | WP_058641774.1 or WP_058642066.1 or WP_082702474.1 | -
Thymidine kinase (ATP:thymidine) | ATP + Thymidine => ADP + DTMP + H+ | cytosol | 2.7.1.21 | - | -
Uridylate kinase (dUMP) | ATP + DUMP <=> ADP + DUDP | cytosol | 2.7.4.9 | WP_058641521.1 | -
Nucleoside-diphosphate kinase (ATP:dUDP) | ATP + DUDP <=> ADP + DUTP | cytosol | 2.7.4.6 | WP_058641287.1 or WP_058641483.1 | -
Ribonucleoside-triphosphate reductase (UTP) (flavodoxin) | UTP + Flavodoxin (reduced) - obsolete => DUTP + H2O + Flavodoxin (oxidized) - obsolete | cytosol | - | - | -
Nicotinate-nucleotide adenylyltransferase | ATP + H+ + Nicotinate D-ribonucleotide <=> Deamino-NAD+ + Diphosphate | cytosol | 2.7.7.18 | WP_058640773.1 | -
5'-nucleotidase (dIMP) | DIMP + H2O => Deoxyinosine + Phosphate | cytosol | - | WP_058642066.1 | -
5'-nucleotidase (UMP) | H2O + UMP => Phosphate + Uridine | periplasm | 3.1.3.5 | WP_082702474.1 | -
5'-nucleotidase (dCMP) | DCMP + H2O => Deoxycytidine + Phosphate | cytosol | 3.1.3.89 | WP_058641774.1 or WP_058642066.1 or WP_082702474.1 | -
5'-nucleotidase (CMP) | CMP + H2O => Cytidine + Phosphate | cytosol | 3.1.3.91 | WP_058641774.1 or WP_058642066.1 or WP_082702474.1 | -
5'-nucleotidase (AMP) | AMP + H2O => Adenosine + Phosphate | cytosol | 3.1.3.5 | WP_058641774.1 or WP_058642066.1 or WP_082702474.1 | -
Adenosine deaminase | Adenosine + H+ + H2O => Inosine + Ammonium | cytosol | 3.5.4.4 | WP_058644433.1 | -
Adenosine kinase | Adenosine + ATP => ADP + AMP + H+ | cytosol | 2.7.1.74 | WP_058639987.1 or WP_058641483.1 | -
Nucleoside-triphosphatase (GTP) | GTP + H2O => GDP + H+ + Phosphate | cytosol | 3.6.5.6 | WP_058640059.1 | -
Nucleoside triphosphate pyrophosphorylase (gtp) | GTP + H2O => GMP + H+ + Diphosphate | cytosol | 3.6.1.8 | WP_082702421.1 | -
Ribonucleoside-diphosphate reductase (ADP) | ADP + Reduced thioredoxin => DADP + H2O + Oxidized thioredoxin | cytosol | 1.17.4.1 | WP_058640607.1 or WP_058641935.1 or (WP_058639984.1 and WP_058639985.1) | -
Deoxyadenylate kinase | ATP + DAMP <=> ADP + DADP | cytosol | 2.7.4.3 | WP_058641483.1 or WP_058642093.1 | -
Nucleoside-diphosphate kinase (ATP:dADP) | ATP + DADP <=> ADP + DATP | cytosol | 2.7.4.6 | WP_058641287.1 or WP_058641483.1 | -
Nucleoside triphosphate pyrophosphorylase (datp) | DATP + H2O => DAMP + H+ + Diphosphate | cytosol | 3.6.1.19 | WP_058642262.1 | -
5'-nucleotidase (dAMP) | DAMP + H2O => Deoxyadenosine + Phosphate | cytosol | 3.1.3.89 | WP_058641774.1 or WP_058642066.1 or WP_082702474.1 | -
Deoxyadenosine deaminase | Deoxyadenosine + H+ + H2O => Deoxyinosine + Ammonium | cytosol | 3.5.4.4 | WP_058644433.1 | -
Ribonucleoside-diphosphate reductase (GDP) | GDP + Reduced thioredoxin => DGDP + H2O + Oxidized thioredoxin | cytosol | 1.17.4.1 | WP_058640607.1 or WP_058641935.1 or (WP_058639984.1 and WP_058639985.1) | -
Deoxyguanylate kinase (dGMP:ATP) | ATP + DGMP <=> ADP + DGDP | cytosol | 2.7.4.8 | WP_058640065.1 | -
Nucleoside-diphosphate kinase (ATP:dGDP) | ATP + DGDP <=> ADP + DGTP | cytosol | 2.7.4.6 | WP_058641287.1 or WP_058641483.1 | -
Nucleoside triphosphate pyrophosphorylase (dgtp) | DGTP + H2O => DGMP + H+ + Diphosphate | cytosol | 3.6.1.19 | WP_082702421.1 | -
5'-nucleotidase (dGMP) | DGMP + H2O => Deoxyguanosine + Phosphate | cytosol | 3.1.3.89 | WP_058641774.1 or WP_058642066.1 or WP_082702474.1 | -
Nucleoside triphosphate tripolyhydrolase | DGTP + H2O => Deoxyguanosine + Inorganic triphosphate | cytosol | 3.1.5.1 | WP_058640450.1 | -
Ribonucleoside-diphosphate reductase (UDP) | Reduced thioredoxin + UDP => DUDP + H2O + Oxidized thioredoxin | cytosol | 1.17.4.1 | WP_058640607.1 or WP_058641935.1 or (WP_058639984.1 and WP_058639985.1) | -
Ribonucleoside triphosphate reductase  ATP | ATP + Reduced thioredoxin => DATP + H2O + Oxidized thioredoxin | cytosol | 1.17.4.2 | WP_082702347.1 | -
Ribonucleoside triphosphate reductase  GTP | GTP + Reduced thioredoxin => DGTP + H2O + Oxidized thioredoxin | cytosol | 1.17.4.2 | WP_082702347.1 | -
DCTP deaminase | DCTP + H+ + H2O => DUTP + Ammonium | cytosol | 3.5.4.13 | WP_058641997.1 | -
Nucleoside-diphosphate kinase (ATP:CDP) | ATP + CDP <=> ADP + CTP | cytosol | 2.7.4.6 | WP_058641287.1 or WP_058641483.1 | -
Nucleoside-triphosphatase (CTP) | CTP + H2O => CDP + H+ + Phosphate | cytosol | 3.6.1.5 | WP_058640059.1 | -
Ribonucleoside-diphosphate reductase (CDP) | CDP + Reduced thioredoxin => DCDP + H2O + Oxidized thioredoxin | cytosol | 1.17.4.1 | WP_058640607.1 or WP_058641935.1 or (WP_058639984.1 and WP_058639985.1) | -
Nucleoside-diphosphate kinase (ATP:dCDP) | ATP + DCDP <=> ADP + DCTP | cytosol | 2.7.4.6 | WP_058641287.1 or WP_058641483.1 | -
Ribonucleoside triphosphate reductase  CTP | CTP + Reduced thioredoxin => DCTP + H2O + Oxidized thioredoxin | cytosol | 1.17.4.2 | WP_082702347.1 | -

Genes: WP_058641774.1, WP_058640364.1, WP_058644433.1, WP_058641483.1, WP_058640402.1, WP_058641393.1, WP_058642647.1, WP_058643215.1, WP_058639987.1, WP_058644503.1, WP_058641992.1, WP_058641949.1, WP_058640758.1, WP_058641394.1, WP_058644035.1, WP_058642093.1, WP_058641997.1, WP_058640065.1, WP_058639983.1, WP_058640527.1, WP_058640712.1, WP_058641083.1, WP_058641185.1, WP_058641381.1, WP_058641652.1, WP_058641695.1, WP_058641721.1, WP_058643780.1, WP_058644305.1, WP_058644468.1, WP_058644290.1, WP_058644111.1, WP_058640131.1, WP_058641167.1, WP_058641998.1, WP_058641272.1, WP_058643247.1, WP_058641314.1, WP_058641315.1, WP_058640329.1, WP_058641287.1, WP_058640773.1, WP_058642066.1, WP_082702474.1, WP_058640059.1, WP_082702421.1, WP_058640070.1, WP_058642262.1, WP_058640450.1, WP_058644355.1, WP_082702246.1, WP_082702366.1, WP_082702486.1, WP_058640365.1, WP_058640366.1, WP_082702204.1, WP_058640607.1, WP_058641935.1, WP_058639984.1, WP_058639985.1, WP_082702347.1, WP_058641645.1, WP_058643203.1, WP_058641521.1, WP_058640750.1, WP_058642156.1, WP_058640378.1, WP_058641200.1

Subsystem: Nucleotide Salvage Pathway